Pathway: Glycerolipid metabolism - Streptomyces parvulus
KEGG pathway spav00561
Organism: Streptomyces parvulus (Prokaryotes > Bacteria > Actinomycetota > Streptomyces)
Projected from a reference pathway through KEGG orthologs, so not all of it need apply to this organism.
Class: Metabolism > Lipid metabolism

Reactions
- 1-Acyl-sn-glycerol 3-phosphate => Phosphatidate. Phosphatidate + CoA <=> 1-Acyl-sn-glycerol 3-phosphate + Acyl-CoA (R02241, EC 2.3.1.51). Catalysed by 1-acyl-sn-glycerol-3-phosphate acyltransferase: Spa2297_04445, Spa2297_06010, Spa2297_06930, Spa2297_08720.
- 1,2-Diacyl-sn-glycerol => Triacylglycerol. Triacylglycerol + CoA <=> 1,2-Diacyl-sn-glycerol + Acyl-CoA (R02251, EC 2.3.1.20). Catalysed by wax synthase / diacylglycerol O-acyltransferase: Spa2297_04670, Spa2297_28860.
- sn-Glycerol 3-phosphate => Glycerol. sn-Glycerol 3-phosphate + H2O <=> Glycerol + Orthophosphate (R00841, EC 3.1.3.21). Catalysed by glycerol-1-phosphatase: Spa2297_07070.
- Glycerol => sn-Glycerol 3-phosphate. ATP + Glycerol <=> ADP + sn-Glycerol 3-phosphate (R00847, EC 2.7.1.30). Catalysed by glycerol kinase: Spa2297_05165, Spa2297_06450, Spa2297_31010.
- Digalactosyl-diacylglycerol => 1,2-Diacyl-3-beta-D-galactosyl-sn-glycerol. Digalactosyl-diacylglycerol + H2O <=> 1,2-Diacyl-3-beta-D-galactosyl-sn-glycerol + D-Galactose (R04470, EC 3.2.1.22). Catalysed by alpha-galactosidase: Spa2297_30890.
- Glycerone => Glycerone phosphate. Phosphoenolpyruvate + Glycerone <=> Pyruvate + Glycerone phosphate (R01012, EC 2.7.1.121). Catalysed by phosphoenolpyruvate---glycerone phosphotransferase subunit DhaK: Spa2297_03010; phosphoenolpyruvate---glycerone phosphotransferase subunit DhaL: Spa2297_03015; phosphoenolpyruvate---glycerone phosphotransferase subunit DhaM: Spa2297_03020.
- D-Glyceraldehyde <=> D-Glycerate. D-Glyceraldehyde + NAD+ + H2O <=> D-Glycerate + NADH + H+ (R01752, EC 1.2.1.3). Catalysed by aldehyde dehydrogenase (NAD+): Spa2297_06695, Spa2297_18110, Spa2297_20795.
- D-Glycerate => 2-Phospho-D-glycerate. D-Glycerate + ATP <=> 2-Phospho-D-glycerate + ADP (R08572, EC 2.7.1.165). Catalysed by glycerate 2-kinase: Spa2297_08835, Spa2297_26895.
- Glycerol <=> D-Glyceraldehyde. Glycerol + NADP+ <=> D-Glyceraldehyde + NADPH + H+ (R01041, EC 1.1.1.2). Catalysed by alcohol dehydrogenase (NADP+): Spa2297_00370, Spa2297_20915.
